Parkinson disease - Saimiri boliviensis boliviensis (Bolivian squirrel monkey)
KEGG pathway sbq05012
Organism: Saimiri boliviensis boliviensis (Bolivian squirrel monkey) (Eukaryotes > Animals > Mammals > Primates)
Derived from the reference map by orthology, which does not show that the pathway is active here.
Class: Human Diseases > Neurodegenerative disease

Parkinson disease (PD) is a progressive neurodegenerative movement disorder that results primarily from the death of dopaminergic (DA) neurons in the substantia nigra pars compacta (SNc). Both environmental factors and mutations in familial PD-linked genes such as SNCA, Parkin, DJ-1, PINK1 and LRRK2 are associated with PD pathogenesis. These pathogenic mutations and environmental factors are known to cause disease due to oxidative stress, intracellular Ca2+ homeostasis impairment, mitochondrial dysfunctions and altered protein handling compromising key roles of DA neuronal function and survival. The demise of DA neurons located in the SNc leads to a drop in the dopaminergic input to the striatum, which is hypothesized to impede movement by inducing hypo and hyper activity in striatal spiny projection neurons (SPNs) of the direct (dSPNs) and indirect (iSPNs) pathways in the basal ganglia, respectively.

Interactions and regulation (reference wiring, genes placed by orthology):
Key: -> activation, -| inhibition, => induced expression, =| repressed expression, --- binding, -+- dissociation, ..> indirect effect, -/- lost interaction, ... state change.
UBA1/UBA7 --- UBA52 group (UBA52, RPS27A, 101035967 [RP-L40e], 101031040 [RP-S27Ae])
PARK2 -/- UBE2L3/UBE2L6/101031395 [UBE2L3]; the complex of PSMA6 group (PSMA6, PSMA2, PSMA4, PSMA8, PSMA7, PSMA5, PSMA1, PSMA3, PSMB6, PSMB7, PSMB3, PSMB2, PSMB5, PSMB1, PSMB4, 101046817 [PSMA1]) + PSMC2 group (PSMC2, PSMC1, PSMC4, PSMC6, PSMC3, PSMC5, PSMD2, PSMD1, PSMD3, PSMD9, PSMD12, PSMD11, PSMD6, PSMD7, PSMD13, PSMD4, PSMD14, PSMD8, ADRM1, SHFM1, 104650040 [PSMC2]); SNCA; GPR37; SEPT5; SNCAIP
UBE2L3/UBE2L6/101031395 [UBE2L3] --- UBA52 group
UBA52 group --- UBA52 group
SNCA -| the complex of PSMA6 group + PSMC2 group
SNCA -| HSPA5
HSPA5 -| ATF6; ERN1; EIF2AK3
ATF6 => DDIT3
EIF2AK3 -> EIF2S1
EIF2S1 -> ATF4
ATF4 => DDIT3
ERN1 -> XBP1
Adenosine -> ADORA2A
ADORA2A -> GNAL/GNAS/104652116 [GNAS]
GNAL/GNAS/104652116 [GNAS] -> ADCY5
ADCY5 -> 3',5'-Cyclic AMP
3',5'-Cyclic AMP -> PRKACA group (PRKACA, PRKACG, PRKACB, 101034152 [PKA])
Calcium cation -> CALM3 group (CALM3, CALML4, CALML3, CALML5, CALML6, CALM2, CALM1, 101031785 [CALM])
CALM3 group -> CAMK2G group (CAMK2G, CAMK2D, CAMK2A, CAMK2B, 101041781 [CAMK2])
CAMK2G group -> MAPT (phosphorylation)
PARK2 -> PLCG1
PLCG1 -> D-myo-Inositol 1,4,5-trisphosphate; Diacylglycerol
D-myo-Inositol 1,4,5-trisphosphate -> ITPR1/ITPR2/ITPR3
ITPR1/ITPR2/ITPR3 -> Calcium cation
PARK2 -/- MAOB/101040195 [MAO]
SNCA -/- TH
Dopamine -/- DRD2; DRD1
DRD2 -/- GNAI3/GNAI2/GNAI1
GNAI3/GNAI2/GNAI1 -/- ADCY5
DRD1 -/- GNAL/GNAS/104652116 [GNAS]
GNAL/GNAS/104652116 [GNAS] -/- ADCY5
ADCY5 -/- 3',5'-Cyclic AMP
3',5'-Cyclic AMP -/- PRKACA group
SNCA -| SLC18A2/SLC18A1
Rotenone -| ND1 group (ND1, ND2, ND3, ND4, ND4L, ND5, ND6, NDUFV1, NDUFV2, NDUFV3, NDUFA1, NDUFA2, NDUFA3, NDUFA4L2, NDUFA4, NDUFA5, NDUFA6, NDUFA7, NDUFA8, NDUFA9, NDUFA10, NDUFAB1, NDUFA11, NDUFA12, NDUFA13, NDUFB2, NDUFB3, NDUFB4, NDUFB5, NDUFB6, NDUFB7, NDUFB8, NDUFB9, NDUFB10, NDUFB11, NDUFS1, NDUFS2, NDUFS3, NDUFS4, NDUFS5, NDUFS6, NDUFS7, NDUFS8, NDUFC2, 101035220 [NDUFA5], 101039979 [NDUFA5], 104652594 [NDUFA5], 104653297 [NDUFA5], 101030516 [NDUFAB1], 101039525 [NDUFB2], 101035051 [NDUFB11])
Manganese -| SDHA group (SDHA, SDHB, SDHC, SDHD, 101051329 [SDHC])
1-Methyl-4-phenylpyridinium -| ND1 group
PINK1 -| ND1 group
SNCA -| ND1 group
Calcium cation -> VDAC1 group (VDAC1, SLC25A31, SLC25A6, SLC25A4, PPIF, VDAC2, VDAC3, 104649961 [VDAC1], 101030497 [SLC25A4S], 101036833 [SLC25A4S], 101037746 [SLC25A4S], 101048239 [SLC25A4S])
VDAC1 group -> 101033270 [CYC]/101034412 [CYC]
101033270 [CYC]/101034412 [CYC] -> CASP9
CASP9 -> CASP3
TRAP1 -| 101033270 [CYC]/101034412 [CYC]
PINK1 -/- HTRA2
HTRA2 -| 101033270 [CYC]/101034412 [CYC]
APAF1 -> CASP9
Maneb -| CYTB group (CYTB, 101051648 [UQCRFS1], 101028265 [CYC1], 101044497 [QCR1], 101027563 [QCR2], 101048570 [QCR6], 101033949 [QCR7], 101035084 [QCR8], 101046568 [QCR9], 101049239 [QCR9], 101029246 [QCR10])
PINK1 -/- PARK2
PARK2 -/- MFN1/MFN2
PARK7 -/- BCL2L1
BCL2L1 -/- BAX
BAX -> 101033270 [CYC]/101034412 [CYC]
PARK2 -/- BAX
SNCA -| KIF5A group (KIF5A, KIF5B, KIF5C, KLC4, KLC1, KLC2, KLC3)
TUBA4A group (TUBA4A, TUBA8, TUBAL3, 101046265 [TUBA], 101046886 [TUBA], 101047200 [TUBA]) --- TUBB3 group (TUBB3, TUBB, TUBB1, TUBB4A, TUBB6, 101036523 [TUBB], 101045575 [TUBB], 101051381 [TUBB], 101052549 [TUBB])
Reactive oxygen species -| KEAP1; TXN2/TXN/101034197 [TXN]
TXN2/TXN/101034197 [TXN] -| the complex of DAXX + MAP3K5
the complex of DAXX + MAP3K5 -> MAPK9/MAPK8/MAPK10
KEAP1 -| NFE2L2
NFE2L2 => TXN2/TXN/101034197 [TXN]
DAXX -/- PARK7; TP53
PARK7 -/- the complex of DAXX + MAP3K5; NFE2L2; TP53
TP53 => DUSP1

Genes:
SDHA (101049489): succinate dehydrogenase [ubiquinone] flavoprotein subunit, mitochondrial [K00234; EC 1.3.5.1]
SDHB (101044303): succinate dehydrogenase [ubiquinone] iron-sulfur subunit, mitochondrial [K00235; EC 1.3.5.1]
101051329: succinate dehydrogenase (ubiquinone) cytochrome b560 subunit [K00236]
SDHC (101052834): succinate dehydrogenase cytochrome b560 subunit, mitochondrial isoform X1 [K00236]
SDHD (101028994): succinate dehydrogenase [ubiquinone] cytochrome b small subunit, mitochondrial isoform X1 [K00237]
MAOB (101027505): monoamine oxidase [K00274; EC 1.4.3.4]
101040195: monoamine oxidase [K00274; EC 1.4.3.4]
101051648: ubiquinol-cytochrome c reductase iron-sulfur subunit [K00411; EC 7.1.1.8]
CYTB (13228909): cytochrome b [K00412]
101028265: ubiquinol-cytochrome c reductase cytochrome c1 subunit [K00413]
101044497: cytochrome b-c1 complex subunit 1, mitochondrial [K00414]
101027563: cytochrome b-c1 complex subunit 2, mitochondrial [K00415]
101048570: ubiquinol-cytochrome c reductase subunit 6 [K00416]
101033949: ubiquinol-cytochrome c reductase subunit 7 [K00417]
101035084: ubiquinol-cytochrome c reductase subunit 8 [K00418]
101046568: ubiquinol-cytochrome c reductase subunit 9 [K00419]
101049239: ubiquinol-cytochrome c reductase subunit 9 [K00419]
101029246: ubiquinol-cytochrome c reductase subunit 10 [K00420]
TH (101037795): tyrosine 3-monooxygenase [K00501; EC 1.14.16.2]
PLCG1 (101046976): LOW QUALITY PROTEIN: 1-phosphatidylinositol 4,5-bisphosphate phosphodiesterase gamma-1 [K01116; EC 3.1.4.11]
APAF1 (101048222): apoptotic protease-activating factor 1 [K02084]
ATP8 (13228915): ATP synthase F0 subunit 8 [K02125]
ATP6 (13228916): ATP synthase F0 subunit 6 [K02126]
ATP5F1 (101046852): ATP synthase F(0) complex subunit B1, mitochondrial [K02127]
ATP5G2 (101034795): ATP synthase F(0) complex subunit C2, mitochondrial [K02128]
ATP5G3 (101035317): ATP synthase F(0) complex subunit C3, mitochondrial [K02128]
ATP5G1 (101041657): ATP synthase F(0) complex subunit C1, mitochondrial [K02128]
ATP5J (101030869): ATP synthase-coupling factor 6, mitochondrial [K02131]
ATP5A1 (101039546): ATP synthase subunit alpha, mitochondrial [K02132]
ATP5B (101030792): ATP synthase subunit beta, mitochondrial [K02133; EC 7.1.2.2]
ATP5D (101033378): ATP synthase subunit delta, mitochondrial [K02134]
ATP5E (101042605): ATP synthase subunit epsilon, mitochondrial [K02135]
ATP5C1 (101032905): ATP synthase subunit gamma, mitochondrial isoform X1 [K02136]
ATP5O (101032192): ATP synthase subunit O, mitochondrial [K02137]
101044387: F-type H+-transporting ATPase subunit O [K02137]
101046136: F-type H+-transporting ATPase subunit O [K02137]
101029354: F-type H+-transporting ATPase subunit d [K02138]
101029644: F-type H+-transporting ATPase subunit d [K02138]
101039563: F-type H+-transporting ATPase subunit d [K02138]
ATP5H (101043332): ATP synthase subunit d, mitochondrial [K02138]
BAX (101050177): apoptosis regulator BAX [K02159]
CALM3 (101029957): calmodulin [K02183]
101031785: calmodulin-alpha-like [K02183]
CALML4 (101036413): LOW QUALITY PROTEIN: calmodulin-like protein 4 [K02183]
CALML3 (101039332): calmodulin-like protein 3 [K02183]
CALML5 (101039863): calmodulin-like protein 5 [K02183]
CALML6 (101041174): calmodulin-like protein 6 isoform X2 [K02183]
CALM2 (101047982): calmodulin [K02183]
CALM1 (101049022): LOW QUALITY PROTEIN: calmodulin [K02183]
CASP3 (101029697): caspase-3 isoform X1 [K02187; EC 3.4.22.56]
COX1 (13228913): cytochrome c oxidase subunit I [K02256; EC 7.1.1.9]
COX2 (13228914): cytochrome c oxidase subunit II [K02261]
COX3 (13228917): cytochrome c oxidase subunit III [K02262]
101034432: cytochrome c oxidase subunit 4 [K02263]
101039974: cytochrome c oxidase subunit 4 [K02263]
101040245: cytochrome c oxidase subunit 5a [K02264]
101035543: cytochrome c oxidase subunit 5b [K02265]
101035057: cytochrome c oxidase subunit 6a [K02266]
104652045: cytochrome c oxidase subunit 6a [K02266]
101046056: cytochrome c oxidase subunit 6b [K02267]
101048324: cytochrome c oxidase subunit 6b [K02267]
101053685: cytochrome c oxidase subunit 6b [K02267]
104651513: cytochrome c oxidase subunit 6c [K02268]
101031292: cytochrome c oxidase subunit 7a [K02270]
101040014: cytochrome c oxidase subunit 7a [K02270]
101047978: cytochrome c oxidase subunit 7a [K02270]
104653005: cytochrome c oxidase subunit 7a [K02270]
101048999: cytochrome c oxidase subunit 7b [K02271]
101052499: cytochrome c oxidase subunit 7b [K02271]
104650017: cytochrome c oxidase subunit 7c [K02272]
101037219: cytochrome c oxidase subunit 8 [K02273]
101045622: cytochrome c oxidase subunit 8 [K02273]
DAXX (101045835): death domain-associated protein 6 [K02308]
PSMA1 (101046358): proteasome subunit alpha type-1 [K02725; EC 3.4.25.1]
101046817: LOW QUALITY PROTEIN: proteasome subunit alpha type-1-like [K02725; EC 3.4.25.1]
PSMA2 (101049293): proteasome subunit alpha type-2 [K02726; EC 3.4.25.1]
PSMA3 (101053223): proteasome subunit alpha type-3 [K02727; EC 3.4.25.1]
PSMA4 (101049260): proteasome subunit alpha type-4 [K02728; EC 3.4.25.1]
PSMA5 (101029804): proteasome subunit alpha type-5 [K02729; EC 3.4.25.1]
PSMA6 (101049858): proteasome subunit alpha type-6 [K02730; EC 3.4.25.1]
PSMA8 (101040963): proteasome subunit alpha type-7-like isoform X1 [K02731; EC 3.4.25.1]
PSMA7 (101046957): proteasome subunit alpha type-7 [K02731; EC 3.4.25.1]
PSMB1 (101040985): proteasome subunit beta type-1 [K02732; EC 3.4.25.1]
PSMB2 (101050480): proteasome subunit beta type-2 [K02734; EC 3.4.25.1]
PSMB3 (101052796): proteasome subunit beta type-3 [K02735; EC 3.4.25.1]
PSMB4 (101037466): proteasome subunit beta type-4 [K02736; EC 3.4.25.1]
PSMB5 (101036697): proteasome subunit beta type-5 [K02737; EC 3.4.25.1]
PSMB6 (101036005): proteasome subunit beta type-6 isoform X1 [K02738; EC 3.4.25.1]
PSMB7 (101028673): proteasome subunit beta type-7 [K02739; EC 3.4.25.1]
101035967: ubiquitin-like [K02927]
UBA52 (101039776): ubiquitin-60S ribosomal protein L40 [K02927]
RPS27A (101029100): ubiquitin-40S ribosomal protein S27a [K02977]
101031040: ubiquitin-like [K02977]
PSMD2 (101041527): 26S proteasome non-ATPase regulatory subunit 2 [K03028]
PSMD4 (101036826): 26S proteasome non-ATPase regulatory subunit 4 isoform X1 [K03029]
PSMD14 (101043814): 26S proteasome non-ATPase regulatory subunit 14 [K03030]
PSMD8 (101047735): 26S proteasome non-ATPase regulatory subunit 8 [K03031]
PSMD1 (101038549): 26S proteasome non-ATPase regulatory subunit 1 [K03032]
PSMD3 (101040762): 26S proteasome non-ATPase regulatory subunit 3 [K03033]
PSMD12 (101039816): 26S proteasome non-ATPase regulatory subunit 12 [K03035]
PSMD11 (101049689): 26S proteasome non-ATPase regulatory subunit 11 [K03036]
PSMD6 (101034589): 26S proteasome non-ATPase regulatory subunit 6 [K03037]
PSMD7 (101037220): 26S proteasome non-ATPase regulatory subunit 7 [K03038]
PSMD13 (101049458): 26S proteasome non-ATPase regulatory subunit 13 [K03039]
PSMC2 (101035203): 26S protease regulatory subunit 7 [K03061]
104650040: 26S protease regulatory subunit 7-like [K03061]
PSMC1 (101050505): 26S protease regulatory subunit 4 [K03062]
PSMC4 (101038431): 26S protease regulatory subunit 6B [K03063]
PSMC6 (101042596): 26S protease regulatory subunit 10B [K03064]
PSMC3 (101029070): 26S protease regulatory subunit 6A [K03065]
PSMC5 (101037999): 26S protease regulatory subunit 8 [K03066]
UBA1 (101034798): ubiquitin-like modifier-activating enzyme 1 [K03178; EC 6.2.1.45]
EIF2S1 (101032811): eukaryotic translation initiation factor 2 subunit 1 isoform X2 [K03237]
101034197: thioredoxin-like [K03671]
TXN2 (101036752): thioredoxin, mitochondrial [K03671]
TXN (101037557): thioredoxin [K03671]
ND1 (13228911): NADH dehydrogenase subunit 1 [K03878; EC 7.1.1.2]
ND2 (13228912): NADH dehydrogenase subunit 2 [K03879; EC 7.1.1.2]
ND3 (13228918): NADH dehydrogenase subunit 3 [K03880; EC 7.1.1.2]
ND4 (13228910): NADH dehydrogenase subunit 4 [K03881; EC 7.1.1.2]
ND4L (13228919): NADH dehydrogenase subunit 4L [K03882; EC 7.1.1.2]
ND5 (13228907): NADH dehydrogenase subunit 5 [K03883; EC 7.1.1.2]
ND6 (13228908): NADH dehydrogenase subunit 6 [K03884; EC 7.1.1.2]
NDUFS1 (101037033): NADH-ubiquinone oxidoreductase 75 kDa subunit, mitochondrial [K03934; EC 7.1.1.2]
NDUFS2 (101049213): NADH dehydrogenase [ubiquinone] iron-sulfur protein 2, mitochondrial [K03935; EC 7.1.1.2]
NDUFS3 (101031505): NADH dehydrogenase [ubiquinone] iron-sulfur protein 3, mitochondrial [K03936; EC 7.1.1.2]
NDUFS4 (101039247): NADH dehydrogenase [ubiquinone] iron-sulfur protein 4, mitochondrial [K03937]
NDUFS5 (101044441): NADH dehydrogenase [ubiquinone] iron-sulfur protein 5 [K03938]
NDUFS6 (101047065): NADH dehydrogenase [ubiquinone] iron-sulfur protein 6, mitochondrial [K03939]
NDUFS7 (101027656): NADH dehydrogenase [ubiquinone] iron-sulfur protein 7, mitochondrial isoform X1 [K03940; EC 7.1.1.2]
NDUFS8 (101027721): NADH dehydrogenase [ubiquinone] iron-sulfur protein 8, mitochondrial [K03941; EC 7.1.1.2]
NDUFV1 (101047545): NADH dehydrogenase [ubiquinone] flavoprotein 1, mitochondrial [K03942; EC 7.1.1.2]
NDUFV2 (101044354): NADH dehydrogenase [ubiquinone] flavoprotein 2, mitochondrial [K03943; EC 7.1.1.2]
NDUFV3 (101035145): NADH dehydrogenase [ubiquinone] flavoprotein 3, mitochondrial isoform X1 [K03944]
NDUFA1 (101053450): NADH dehydrogenase [ubiquinone] 1 alpha subcomplex subunit 1 [K03945]
NDUFA2 (101052501): NADH dehydrogenase [ubiquinone] 1 alpha subcomplex subunit 2 isoform X2 [K03946]
NDUFA3 (101030840): NADH dehydrogenase [ubiquinone] 1 alpha subcomplex subunit 3 [K03947]
NDUFA4L2 (101031560): NADH dehydrogenase [ubiquinone] 1 alpha subcomplex subunit 4-like 2 [K03948]
NDUFA4 (101035938): cytochrome c oxidase subunit NDUFA4 [K03948]
NDUFA5 (101027595): NADH dehydrogenase [ubiquinone] 1 alpha subcomplex subunit 5 [K03949]
101035220: NADH dehydrogenase (ubiquinone) 1 alpha subcomplex subunit 5 [K03949]
101039979: NADH dehydrogenase (ubiquinone) 1 alpha subcomplex subunit 5 [K03949]
104652594: NADH dehydrogenase (ubiquinone) 1 alpha subcomplex subunit 5 [K03949]
104653297: NADH dehydrogenase (ubiquinone) 1 alpha subcomplex subunit 5 [K03949]
NDUFA6 (101051623): NADH dehydrogenase [ubiquinone] 1 alpha subcomplex subunit 6 [K03950]
NDUFA7 (101038075): NADH dehydrogenase [ubiquinone] 1 alpha subcomplex subunit 7 [K03951]
NDUFA8 (101035659): NADH dehydrogenase [ubiquinone] 1 alpha subcomplex subunit 8 [K03952]
NDUFA9 (101028201): NADH dehydrogenase [ubiquinone] 1 alpha subcomplex subunit 9, mitochondrial [K03953]
NDUFA10 (101028433): NADH dehydrogenase [ubiquinone] 1 alpha subcomplex subunit 10, mitochondrial [K03954]
101030516: NADH dehydrogenase (ubiquinone) 1 alpha/beta subcomplex 1, acyl-carrier protein [K03955]
NDUFAB1 (101035902): acyl carrier protein, mitochondrial [K03955]
NDUFA11 (101047198): NADH dehydrogenase [ubiquinone] 1 alpha subcomplex subunit 11 [K03956]
101039525: NADH dehydrogenase (ubiquinone) 1 beta subcomplex subunit 2 [K03958]
NDUFB2 (101051290): NADH dehydrogenase [ubiquinone] 1 beta subcomplex subunit 2, mitochondrial isoform X1 [K03958]
NDUFB3 (101029660): NADH dehydrogenase [ubiquinone] 1 beta subcomplex subunit 3 [K03959]
NDUFB4 (101048990): NADH dehydrogenase [ubiquinone] 1 beta subcomplex subunit 4 [K03960]
NDUFB5 (101034513): NADH dehydrogenase [ubiquinone] 1 beta subcomplex subunit 5, mitochondrial [K03961]
NDUFB6 (101044891): NADH dehydrogenase [ubiquinone] 1 beta subcomplex subunit 6 isoform X2 [K03962]
NDUFB7 (101033565): NADH dehydrogenase [ubiquinone] 1 beta subcomplex subunit 7 [K03963]
NDUFB8 (104650487): NADH dehydrogenase [ubiquinone] 1 beta subcomplex subunit 8, mitochondrial isoform X1 [K03964]
NDUFB9 (101028411): NADH dehydrogenase [ubiquinone] 1 beta subcomplex subunit 9 [K03965]
NDUFB10 (101034007): NADH dehydrogenase [ubiquinone] 1 beta subcomplex subunit 10 [K03966]
NDUFC2 (101051211): NADH dehydrogenase [ubiquinone] 1 subunit C2 [K03968]
DRD1 (101036344): D(1A) dopamine receptor [K04144]
DRD2 (101049546): dopamine receptor D2 [K04145]
GPR37 (101052932): prosaposin receptor [K04243]
ADORA2A (101042110): adenosine receptor A2a [K04266]
101034152: cAMP-dependent protein kinase catalytic subunit gamma-like [K04345; EC 2.7.11.11]
PRKACA (101036705): cAMP-dependent protein kinase catalytic subunit alpha isoform X1 [K04345; EC 2.7.11.11]
PRKACG (101043989): cAMP-dependent protein kinase catalytic subunit gamma isoform X1 [K04345; EC 2.7.11.11]
PRKACB (101047300): cAMP-dependent protein kinase catalytic subunit beta isoform X1 [K04345; EC 2.7.11.11]
ATF4 (101034435): cyclic AMP-dependent transcription factor ATF-4 [K04374]
MAPT (101029753): microtubule-associated protein tau isoform X1 [K04380]
CASP9 (101051525): caspase-9 isoform X1 [K04399; EC 3.4.22.62]
MAP3K5 (101034123): mitogen-activated protein kinase kinase kinase 5 [K04426; EC 2.7.11.25]
MAPK9 (101027742): mitogen-activated protein kinase 9 isoform X4 [K04440; EC 2.7.11.24]
MAPK8 (101039160): mitogen-activated protein kinase 8 isoform X1 [K04440; EC 2.7.11.24]
MAPK10 (101048066): mitogen-activated protein kinase 10 isoform X1 [K04440; EC 2.7.11.24]
TP53 (101043647): cellular tumor antigen p53 [K04451]
DDIT3 (104651132): DNA damage-inducible transcript 3 protein [K04452]
CAMK2G (101031635): calcium/calmodulin-dependent protein kinase type II subunit gamma [K04515; EC 2.7.11.17]
CAMK2D (101038342): calcium/calmodulin-dependent protein kinase type II subunit delta isoform X10 [K04515; EC 2.7.11.17]
CAMK2A (101041452): calcium/calmodulin-dependent protein kinase type II subunit alpha isoform X1 [K04515; EC 2.7.11.17]
101041781: LOW QUALITY PROTEIN: calcium/calmodulin-dependent protein kinase type II delta chain-like [K04515; EC 2.7.11.17]
CAMK2B (101052251): calcium/calmodulin-dependent protein kinase type II subunit beta [K04515; EC 2.7.11.17]
SNCA (101033964): alpha-synuclein [K04528]
101031395: ubiquitin-conjugating enzyme E2 L3 [K04552; EC 2.3.2.23]
UBE2L3 (101048612): ubiquitin-conjugating enzyme E2 L3 [K04552; EC 2.3.2.23]
UBE2L6 (101047085): ubiquitin/ISG15-conjugating enzyme E2 L6 [K04553; EC 2.3.2.23]
UBE2J2 (101045743): ubiquitin-conjugating enzyme E2 J2 [K04554; EC 2.3.2.23]
UBE2G2 (101027547): ubiquitin-conjugating enzyme E2 G2 [K04555; EC 2.3.2.23]
PARK2 (101029277): parkin [K04556; EC 2.3.2.31]
SEPT5 (101033767): septin-5 isoform X2 [K04557]
SNCAIP (101032886): synphilin-1 [K04558]
SOD1 (101041105): superoxide dismutase [Cu-Zn] [K04565; EC 1.15.1.1]
101050084: superoxide dismutase [Cu-Zn]-like [K04565; EC 1.15.1.1]
BCL2L1 (101039294): bcl-2-like protein 1 isoform X1 [K04570]
GNAI3 (101032105): guanine nucleotide-binding protein G(k) subunit alpha [K04630]
GNAI2 (101041681): guanine nucleotide-binding protein G(i) subunit alpha-2 isoform X1 [K04630]
GNAI1 (101042629): guanine nucleotide-binding protein G(i) subunit alpha-1 [K04630]
GNAS (101043452): guanine nucleotide-binding protein G(s) subunit alpha isoforms XLas isoform X1 [K04632]
104652116: neuroendocrine secretory protein 55 [K04632]
GNAL (101050072): guanine nucleotide-binding protein G(olf) subunit alpha isoform X2 [K04633]
ITPR1 (101029556): inositol 1,4,5-trisphosphate receptor type 1 isoform X1 [K04958]
ITPR2 (101049881): inositol 1,4,5-trisphosphate receptor type 2 [K04959]
ITPR3 (101048916): inositol 1,4,5-trisphosphate receptor type 3 [K04960]
RYR3 (101038051): ryanodine receptor 3 [K04963]
SLC6A3 (101032424): sodium-dependent dopamine transporter [K05036]
UCHL1 (101052104): ubiquitin carboxyl-terminal hydrolase isozyme L1 [K05611; EC 3.4.19.12]
NFE2L2 (101029719): nuclear factor erythroid 2-related factor 2 isoform X1 [K05638]
PARK7 (101052951): protein DJ-1 isoform X2 [K05687; EC 3.5.1.124]
PINK1 (101037834): serine/threonine-protein kinase PINK1, mitochondrial [K05688; EC 2.7.11.1]
VDAC1 (101031406): voltage-dependent anion-selective channel protein 1 [K05862]
104649961: LOW QUALITY PROTEIN: voltage-dependent anion-selective channel protein 1-like [K05862]
101030497: LOW QUALITY PROTEIN: ADP/ATP translocase 2-like [K05863]
SLC25A31 (101034520): ADP/ATP translocase 4 [K05863]
101036833: ADP/ATP translocase 3 [K05863]
101037746: LOW QUALITY PROTEIN: ADP/ATP translocase 3-like [K05863]
SLC25A6 (101039411): ADP/ATP translocase 3 [K05863]
SLC25A4 (101043018): LOW QUALITY PROTEIN: ADP/ATP translocase 1 [K05863]
101048239: LOW QUALITY PROTEIN: ADP/ATP translocase 3-like [K05863]
MFN2 (101041459): mitofusin-2 isoform X1 [K06030; EC 3.6.5.-]
ADRM1 (101048232): proteasomal ubiquitin receptor ADRM1 [K06691]
PSMD9 (101042285): 26S proteasome non-ATPase regulatory subunit 9 isoform X1 [K06693]
TUBA4A (101027836): LOW QUALITY PROTEIN: tubulin alpha-4A chain [K07374]
TUBA8 (101039362): tubulin alpha-8 chain [K07374]
TUBAL3 (101040729): tubulin alpha chain-like 3 isoform X2 [K07374]
101046265: tubulin alpha-1B chain [K07374]
101046886: tubulin alpha-1C chain [K07374]
101047200: tubulin alpha-1A chain [K07374]
TUBB3 (101034100): tubulin beta-3 chain [K07375]
TUBB (101034943): tubulin beta chain [K07375]
101036523: tubulin beta-8 chain-like [K07375]
TUBB1 (101041752): tubulin beta-1 chain [K07375]
TUBB4A (101043702): tubulin beta-4A chain [K07375]
101045575: tubulin beta-2A chain [K07375]
101051381: tubulin beta chain-like [K07375]
TUBB6 (101052315): tubulin beta-6 chain [K07375]
101052549: tubulin beta chain [K07375]
ADCY5 (101049747): adenylate cyclase type 5 isoform X1 [K08045; EC 4.6.1.1]
SLC18A2 (101044005): synaptic vesicular amine transporter [K08155]
SLC18A1 (101050367): chromaffin granule amine transporter isoform X1 [K08155]
HTRA2 (101046884): serine protease HTRA2, mitochondrial [K08669; EC 3.4.21.108]
101033270: cytochrome c [K08738]
101034412: cytochrome c [K08738]
LRRK2 (101046501): leucine-rich repeat serine/threonine-protein kinase 2 [K08844; EC 2.7.11.1]
ERN1 (101028157): serine/threonine-protein kinase/endoribonuclease IRE1 [K08852; EC 2.7.11.1, 3.1.26.-]
EIF2AK3 (101031964): eukaryotic translation initiation factor 2-alpha kinase 3 [K08860; EC 2.7.11.1]
XBP1 (101051328): LOW QUALITY PROTEIN: X-box-binding protein 1 [K09027]
ATF6 (101043094): cyclic AMP-dependent transcription factor ATF-6 alpha isoform X1 [K09054]
TRAP1 (101041734): TNF receptor-associated protein 1 [K09488]
HSPA5 (101050180): 78 kDa glucose-regulated protein [K09490; EC 5.6.1.10]
PPIF (101032370): peptidyl-prolyl cis-trans isomerase F, mitochondrial [K09565; EC 5.2.1.8]
KIF5A (101034824): kinesin heavy chain isoform 5A [K10396; EC 5.6.1.3]
KIF5B (101042531): kinesin-1 heavy chain [K10396; EC 5.6.1.3]
KIF5C (101054225): kinesin heavy chain isoform 5C [K10396; EC 5.6.1.3]
KLC4 (101027613): kinesin light chain 4 [K10407]
KLC1 (101038361): kinesin light chain 1 isoform X8 [K10407]
KLC2 (101049946): kinesin light chain 2 [K10407]
KLC3 (101053806): kinesin light chain 3 [K10407]
KEAP1 (101029728): kelch-like ECH-associated protein 1 [K10456]
UBE2G1 (101033705): ubiquitin-conjugating enzyme E2 G1 [K10575; EC 2.3.2.23]
UBE2J1 (101049960): ubiquitin-conjugating enzyme E2 J1 [K10578; EC 2.3.2.23]
UBA7 (101046237): ubiquitin-activating enzyme E1-like [K10698; EC 6.2.1.45]
SHFM1 (101052283): 26S proteasome complex subunit DSS1 isoform X2 [K10881]
101035051: NADH dehydrogenase (ubiquinone) 1 beta subcomplex subunit 11 [K11351]
NDUFB11 (101039653): NADH dehydrogenase [ubiquinone] 1 beta subcomplex subunit 11, mitochondrial [K11351]
NDUFA12 (101044072): NADH dehydrogenase [ubiquinone] 1 alpha subcomplex subunit 12 [K11352]
NDUFA13 (101047340): NADH dehydrogenase [ubiquinone] 1 alpha subcomplex subunit 13 [K11353]
SLC39A3 (101028020): solute carrier family 39 (zinc transporter), member 1/2/3 [K14709]
SLC39A1 (101029224): solute carrier family 39 (zinc transporter), member 1/2/3 [K14709]
SLC39A2 (101030075): solute carrier family 39 (zinc transporter), member 1/2/3 [K14709]
SLC39A4 (101051898): solute carrier family 39 (zinc transporter), member 4 [K14710]
SLC39A5 (101033547): solute carrier family 39 (zinc transporter), member 5 [K14711]
SLC39A6 (101049974): solute carrier family 39 (zinc transporter), member 6 [K14712]
SLC39A7 (101042019): solute carrier family 39 (zinc transporter), member 7 [K14713]
SLC39A8 (101035154): solute carrier family 39 (zinc transporter), member 8 [K14714]
SLC39A9 (101043396): solute carrier family 39 (zinc transporter), member 9 [K14715]
SLC39A10 (101046290): solute carrier family 39 (zinc transporter), member 10 [K14716]
SLC39A11 (101054284): solute carrier family 39 (zinc transporter), member 11 [K14717]
SLC39A13 (101029923): solute carrier family 39 (zinc transporter), member 13 [K14719]
SLC39A14 (101044319): solute carrier family 39 (zinc transporter), member 14 [K14720]
VDAC2 (101038914): voltage-dependent anion-selective channel protein 2 [K15040]
VDAC3 (101045138): voltage-dependent anion-selective channel protein 3 isoform X2 [K15041]
MCU (101031167): calcium uniporter protein, mitochondrial [K20858]
DUSP1 (101043469): dual specificity protein phosphatase 1 [K21278; EC 3.1.3.16, 3.1.3.48]
MFN1 (101033894): mitofusin-1 [K21356; EC 3.6.5.-]
SLC11A2 (101034061): natural resistance-associated macrophage protein 2 [K21398]
